Glutathione biosynthesis in Mytilus coruscus

Class: Sulfur metabolism. Proteins placed by automatic annotation (unreviewed entries).

Sub-pathway: glutathione from L-cysteine and L-glutamate
Step 1 of 2: glutamate--cysteine ligase (EC 6.3.2.2). Genes: MCOR_16825 (A0A6J8BAB4), MCOR_47142 (A0A6J8E1Q5)
  L-cysteine + L-glutamate + ATP = gamma-L-glutamyl-L-cysteine + ADP + phosphate + H(+) [RHEA:13285]
Step 2 of 2: glutathione synthase (EC 6.3.2.3). Genes: MCOR_26972 (A0A6J8C9A7)
  gamma-L-glutamyl-L-cysteine + glycine + ATP = glutathione + ADP + phosphate + H(+) [RHEA:13557]

Not placed at a step:
Other members. Genes: MCOR_14114 (A0A6J8B3A2)
